CRISPR-Cas system in Pigmentibacter JX0631

Genome GCF_029873255.1 (Bdellovibrionota); 13 of 46 orthologous groups present.

- Cas2, CRISPR/Cas system-associated endoribonuclease Cas2 (COG1343): QEJ31_RS00260 (WP_280591687.1, 96 aa)
- Cas4, CRISPR/Cas system-associated exonuclease Cas4, RecB family (COG1468): QEJ31_RS00250 (WP_280591684.1, 189 aa)
- Cas1, CRISPR-Cas system-associated integrase Cas1 (COG1518): QEJ31_RS00255 (WP_280591685.1, 341 aa), QEJ31_RS00530 (WP_280591784.1, 297 aa), QEJ31_RS14415 (WP_280591186.1, 322 aa)
- Cas9, CRISPR-Cas system type-II protein Cas9 (COG3513): QEJ31_RS00525 (WP_280591782.1, 1079 aa)
- Cas6a, CRISPR/Cas system endoribonuclease Cas6, RAMP superfamily (COG5551): QEJ31_RS00245 (WP_280591681.1, 311 aa)
- Cas10d, CRISPR-Cas system type I-D effector complex large subunit Cas10d/Csc3, contains HD superfamily nuclease domain (COG5930): QEJ31_RS00225 (WP_280591676.1, 945 aa)
- Cas3f, CRISPR-Cas type I-F system-associated endonuclease/helicase Cas3f, fused to Cas2 domain (COG5932): QEJ31_RS14420 (WP_280591187.1, 1116 aa)
- Cas5f, CRISPR-Cas system type I-F effector complex subunit Cas5f/Csy2,  RAMP superfamily (COG5933): QEJ31_RS14430 (WP_280591190.1, 314 aa)
- Cas6f, CRISPR-Cas system endoribonuclease Cas6f/Csy4, RAMP superfamily (COG5935): QEJ31_RS14440 (WP_280591194.1, 185 aa)
- Cas7f, CRISPR-Cas system type I-F effector complex subunit Cas7f/Csy3,  RAMP superfamily (COG5936): QEJ31_RS14435 (WP_280591192.1, 344 aa)
- Cas8f, CRISPR-Cas system type I-F effector complex large subunit Cas8f (COG5943): QEJ31_RS14425 (WP_280591188.1, 418 aa)
- Csc1gr5, CRISPR-Cas system type I-D effector complex subunit Csc1, RAMP superfamily Cas5 group (COG5947): QEJ31_RS00235 (WP_280591678.1, 242 aa)
- Csc2gr7, CRISPR-Cas system type I-D effector complex subunit Csc2, RAMP superfamily Cas7 group (COG5948): QEJ31_RS00230 (WP_280591677.1, 331 aa)
Not found in this genome: Cas3 (COG1203), Csm5 (COG1332), Cmr4 (COG1336), Csm3 (COG1337), Cas10 (COG1353), Cmr1 (COG1367), Csm2 (COG1421), Csx1 (COG1517), Csm4 (COG1567), Cas6 (COG1583), Cmr6 (COG1604), Cas5 (COG1688), Cmr3 (COG1769), Cas7 (COG1857), Cas3 (COG2254), Cmr5 (COG3337), Csa3 (COG3415), Cas7 (COG3649), Csm6 (COG4006), Cas4 (COG4343), Cas12a (COG5931), Cas6e (COG5934), Cas8a4 (COG5937), Cas8b1 (COG5938), Cas8b2 (COG5939), Cas8b3 (COG5940), Cas8c (COG5941), Cas8e (COG5942), Cas8g1 (COG5944), Csb1gr7 (COG5945), Csb5gr5 (COG5946), Cse2gr11 (COG5949), Csx10gr5 (COG5950)
